Protein lipoylation via exogenous pathway in Schizopora paradoxa

Class: Protein modification. Proteins placed by automatic annotation (unreviewed entries).

Other members. Genes: SCHPADRAFT_870566 (A0A0H2RVT5)
